Organism: Spirodela polyrhiza
Source: MapMan bin assignment (PLAZA 5.0)

Arginine decarboxylase (1):
Spipo16G0022600

Agmatine iminohydrolase (1):
Spipo25G0016900

N-carbamoylputrescine amidohydrolase (1):
Spipo0G0005000

MapMan bin: Polyamine metabolism > putrescine biosynthesis > plastidial/nuclear pathway
Identifier: 8.1.1
Parent bin: Polyamine metabolism > putrescine biosynthesis
Child terms with annotated genes: Polyamine metabolism > putrescine biosynthesis > plastidial/nuclear pathway > arginine decarboxylase (1); Polyamine metabolism > putrescine biosynthesis > plastidial/nuclear pathway > agmatine iminohydrolase (1); Polyamine metabolism > putrescine biosynthesis > plastidial/nuclear pathway > N-carbamoylputrescine amidohydrolase (1)
